Chloroalkane and chloroalkene degradation in Allofranklinella schreckenbergeri
Subsystem of 1076744.3 (emmamglass/ProbioticsAndWomensHealth), a genome-scale metabolic model of Allofranklinella schreckenbergeri. It holds 8 reactions and 8 genes.
The model file names no subsystems; reactions are grouped by the subsystem or pathway that their identifiers have in BiGG, VMH, KEGG or MetaCyc, so a group may be only a fragment of its pathway.
The model names genes by KEGG entries, such as cki:Calkr_1798. These are probably homologs, not this organism's own genes.

1. Reduced Ferredoxin:Acetylene Oxidoreductase (Atp-Hydrolysing) (rxn06926_c), EC 1.18.6.1
   Ethyne + H2O + ATP + H+ + Reducedferredoxin <-> Ethylene + ADP + Phosphate + Oxidizedferredoxin  (cytosol)
   Genes: cki:Calkr_1798 or mka:MK1416

2. cis-1,3-Dichloropropene chlorohydrolase (rxn03669_c), EC 3.8.1.5
   cis-1,3-Dichloropropene + H2O <-> H+ + Cl- + cis-3-Chloro-2-propene-1-ol  (cytosol)
   Genes: dia:Dtpsy_1592

3. 1,2-Dichloroethane halidohydrolase (rxn03596_c), EC 3.8.1.5
   Dutch liquid + H2O <-> 2-Chloroethanol + H+ + Cl-  (cytosol)
   Genes: dia:Dtpsy_1592

4. trans-1,3-Dichloropropene chlorohydrolase (rxn03668_c), EC 3.8.1.5
   trans-1,3-Dichloropropene + H2O <-> trans-3-Chloro-2-propene-1-ol + H+ + Cl-  (cytosol)
   Genes: dia:Dtpsy_1592

5. 2-Chloroethanol:Cytochrome C Oxidoreductase (rxn03597_c), EC 1.1.2.8
   2-Chloroethanol + Pyrroloquinoline-quinone -> 2-Chloroethanal + PQQH2  (cytosol)
   Genes: aay:WYH_01154

6. Chloroacetaldehyde:NAD+ oxidoreductase (rxn03598_c), EC 1.2.1.-, 1.2.1.3
   H2O + NAD + 2-Chloroethanal <-> Chloroacetic acid + NADH + 2 H+  (cytosol)
   Genes: aak:AA2016_2685

7. cis-3-Chloro-2-propene-1-ol:NAD+ oxidoreductase (rxn14089_c), EC 1.1.1.1
   cis-3-Chloro-2-propene-1-ol + NAD <-> cis-3-Chloroallyl aldehyde + NADH + H+  (cytosol)
   Genes: pact:CA264_20025 or dac:Daci_2414 or nwe:SAMEA3174300_1348

8. rxn06890 (rxn06890_c), EC 1.2.1.3
   H2O + cis-3-Chloroallyl aldehyde -> cis-3-Chloroacrylic acid + 3 H+  (cytosol)
   Genes: aak:AA2016_2685